Acetyl-CoA biosynthesis in Rhodococcoides fascians

Class: Metabolic intermediate biosynthesis. Proteins placed by automatic annotation (unreviewed entries).

Sub-pathway: acetyl-CoA from acetate
Step 1 of 2: acetate kinase (EC 2.7.2.1). Genes: ackA (A3Q41_00714, A0A143QHP7)
  acetate + ATP = acetyl phosphate + ADP [RHEA:11352]
Step 2 of 2: phosphate acetyltransferase (EC 2.3.1.8). Genes: pta (A3Q41_00715, A0A143QFS7)
  acetyl-CoA + phosphate = acetyl phosphate + CoA [RHEA:19521]
